Fatty acid biosynthesis - Vagococcus xieshaowenii
KEGG pathway vac00061
Organism: Vagococcus xieshaowenii (Prokaryotes > Bacteria > Bacilli > Vagococcus)
Projected from a reference pathway through KEGG orthologs, so not all of it need apply to this organism.
Only part of this genome's gene assignments is listed here.
Class: Metabolism > Lipid metabolism

Fatty acid biosynthesis, elongation (module M00083, complete in this genome)
Step 1: Acetyl-[acyl-carrier protein] + Malonyl-[acyl-carrier protein] => Acetoacetyl-[acp]. Acetyl-[acyl-carrier protein] + Malonyl-[acyl-carrier protein] <=> Acetoacetyl-[acp] + CO2 + Acyl-carrier protein (R04355, EC 2.3.1.179). Catalysed by 3-oxoacyl-[acyl-carrier-protein] synthase II: fabF (E4Z98_03030).
Step 2: Acetoacetyl-[acp] <=> (3R)-3-Hydroxybutanoyl-[acyl-carrier protein]. (3R)-3-Hydroxybutanoyl-[acyl-carrier protein] + NADP+ <=> Acetoacetyl-[acp] + NADPH + H+ (R04533, EC 1.1.1.100). Catalysed by 3-oxoacyl-[acyl-carrier protein] reductase: E4Z98_01640, fabG (E4Z98_03025).
Step 3: (3R)-3-Hydroxybutanoyl-[acyl-carrier protein] <=> But-2-enoyl-[acyl-carrier protein]. (3R)-3-Hydroxybutanoyl-[acyl-carrier protein] <=> But-2-enoyl-[acyl-carrier protein] + H2O (R04428, EC 4.2.1.59). Catalysed by 3-hydroxyacyl-[acyl-carrier-protein] dehydratase: fabZ (E4Z98_03040).
Step 4: But-2-enoyl-[acyl-carrier protein] <=> Butyryl-[acp]. Butyryl-[acp] + NAD+ <=> But-2-enoyl-[acyl-carrier protein] + NADH + H+ (R04429, EC 1.3.1.9). Catalysed by enoyl-[acyl-carrier protein] reductase II: fabK (E4Z98_03015).
Step 5: Butyryl-[acp] + Malonyl-[acyl-carrier protein] => 3-Oxohexanoyl-[acp]. Butyryl-[acp] + Malonyl-[acyl-carrier protein] <=> 3-Oxohexanoyl-[acp] + CO2 + Acyl-carrier protein (R04952, EC 2.3.1.179). Catalysed by 3-oxoacyl-[acyl-carrier-protein] synthase II: fabF.
Step 6: 3-Oxohexanoyl-[acp] <=> (3R)-3-Hydroxyhexanoyl-[acyl-carrier protein]. (3R)-3-Hydroxyhexanoyl-[acyl-carrier protein] + NADP+ <=> 3-Oxohexanoyl-[acp] + NADPH + H+ (R04953, EC 1.1.1.100). Catalysed by 3-oxoacyl-[acyl-carrier protein] reductase: E4Z98_01640, fabG.
Step 7: (3R)-3-Hydroxyhexanoyl-[acyl-carrier protein] <=> trans-Hex-2-enoyl-[acp]. (3R)-3-Hydroxyhexanoyl-[acyl-carrier protein] <=> trans-Hex-2-enoyl-[acp] + H2O (R04954, EC 4.2.1.59). Catalysed by 3-hydroxyacyl-[acyl-carrier-protein] dehydratase: fabZ.
Step 8: trans-Hex-2-enoyl-[acp] <=> Hexanoyl-[acp]. Hexanoyl-[acp] + NAD+ <=> trans-Hex-2-enoyl-[acp] + NADH + H+ (R04955, EC 1.3.1.9). Catalysed by enoyl-[acyl-carrier protein] reductase II: fabK.
Step 9: Hexanoyl-[acp] + Malonyl-[acyl-carrier protein] => 3-Oxooctanoyl-[acp]. Hexanoyl-[acp] + Malonyl-[acyl-carrier protein] <=> 3-Oxooctanoyl-[acp] + CO2 + Acyl-carrier protein (R04957, EC 2.3.1.179). Catalysed by 3-oxoacyl-[acyl-carrier-protein] synthase II: fabF.
Step 10: 3-Oxooctanoyl-[acp] <=> (3R)-3-Hydroxyoctanoyl-[acyl-carrier protein]. (3R)-3-Hydroxyoctanoyl-[acyl-carrier protein] + NADP+ <=> 3-Oxooctanoyl-[acp] + NADPH + H+ (R04536, EC 1.1.1.100). Catalysed by 3-oxoacyl-[acyl-carrier protein] reductase: E4Z98_01640, fabG.
Step 11: (3R)-3-Hydroxyoctanoyl-[acyl-carrier protein] <=> trans-Oct-2-enoyl-[acp]. (3R)-3-Hydroxyoctanoyl-[acyl-carrier protein] <=> trans-Oct-2-enoyl-[acp] + H2O (R04537, EC 4.2.1.59). Catalysed by 3-hydroxyacyl-[acyl-carrier-protein] dehydratase: fabZ.
Step 12: trans-Oct-2-enoyl-[acp] <=> Octanoyl-[acp]. Octanoyl-[acp] + NAD+ <=> trans-Oct-2-enoyl-[acp] + NADH + H+ (R04958, EC 1.3.1.9). Catalysed by enoyl-[acyl-carrier protein] reductase II: fabK.
Step 13: Octanoyl-[acp] + Malonyl-[acyl-carrier protein] => 3-Oxodecanoyl-[acp]. Octanoyl-[acp] + Malonyl-[acyl-carrier protein] <=> 3-Oxodecanoyl-[acp] + CO2 + Acyl-carrier protein (R04960, EC 2.3.1.179). Catalysed by 3-oxoacyl-[acyl-carrier-protein] synthase II: fabF.
Step 14: 3-Oxodecanoyl-[acp] <=> (3R)-3-Hydroxydecanoyl-[acyl-carrier protein]. (3R)-3-Hydroxydecanoyl-[acyl-carrier protein] + NADP+ <=> 3-Oxodecanoyl-[acp] + NADPH (R04534, EC 1.1.1.100). Catalysed by 3-oxoacyl-[acyl-carrier protein] reductase: E4Z98_01640, fabG.
Step 15: (3R)-3-Hydroxydecanoyl-[acyl-carrier protein] <=> trans-Dec-2-enoyl-[acp]. (3R)-3-Hydroxydecanoyl-[acyl-carrier protein] <=> trans-Dec-2-enoyl-[acp] + H2O (R04535, EC 4.2.1.59). Catalysed by 3-hydroxyacyl-[acyl-carrier-protein] dehydratase: fabZ.
Step 16: trans-Dec-2-enoyl-[acp] <=> Decanoyl-[acp]. Decanoyl-[acp] + NAD+ <=> trans-Dec-2-enoyl-[acp] + NADH + H+ (R04961, EC 1.3.1.9). Catalysed by enoyl-[acyl-carrier protein] reductase II: fabK.
Step 17: Decanoyl-[acp] + Malonyl-[acyl-carrier protein] => 3-Oxododecanoyl-[acp]. Decanoyl-[acp] + Malonyl-[acyl-carrier protein] <=> 3-Oxododecanoyl-[acp] + CO2 + Acyl-carrier protein (R04963, EC 2.3.1.179). Catalysed by 3-oxoacyl-[acyl-carrier-protein] synthase II: fabF.
Step 18: 3-Oxododecanoyl-[acp] <=> (3R)-3-Hydroxydodecanoyl-[acyl-carrier protein]. (3R)-3-Hydroxydodecanoyl-[acyl-carrier protein] + NADP+ <=> 3-Oxododecanoyl-[acp] + NADPH + H+ (R04964, EC 1.1.1.100). Catalysed by 3-oxoacyl-[acyl-carrier protein] reductase: E4Z98_01640, fabG.
Step 19: (3R)-3-Hydroxydodecanoyl-[acyl-carrier protein] <=> trans-Dodec-2-enoyl-[acp]. (3R)-3-Hydroxydodecanoyl-[acyl-carrier protein] <=> trans-Dodec-2-enoyl-[acp] + H2O (R04965, EC 4.2.1.59). Catalysed by 3-hydroxyacyl-[acyl-carrier-protein] dehydratase: fabZ.
Step 20: trans-Dodec-2-enoyl-[acp] <=> Dodecanoyl-[acyl-carrier protein]. Dodecanoyl-[acyl-carrier protein] + NAD+ <=> trans-Dodec-2-enoyl-[acp] + NADH + H+ (R04724, EC 1.3.1.9). Catalysed by enoyl-[acyl-carrier protein] reductase II: fabK.
Step 21: Dodecanoyl-[acyl-carrier protein] + Malonyl-[acyl-carrier protein] => 3-Oxotetradecanoyl-[acp]. Dodecanoyl-[acyl-carrier protein] + Malonyl-[acyl-carrier protein] <=> 3-Oxotetradecanoyl-[acp] + CO2 + Acyl-carrier protein (R04726, EC 2.3.1.179). Catalysed by 3-oxoacyl-[acyl-carrier-protein] synthase II: fabF.
Step 22: 3-Oxotetradecanoyl-[acp] <=> (3R)-3-Hydroxytetradecanoyl-[acyl-carrier protein]. (3R)-3-Hydroxytetradecanoyl-[acyl-carrier protein] + NADP+ <=> 3-Oxotetradecanoyl-[acp] + NADPH + H+ (R04566, EC 1.1.1.100). Catalysed by 3-oxoacyl-[acyl-carrier protein] reductase: E4Z98_01640, fabG.
Step 23: (3R)-3-Hydroxytetradecanoyl-[acyl-carrier protein] <=> trans-Tetradec-2-enoyl-[acp]. (3R)-3-Hydroxytetradecanoyl-[acyl-carrier protein] <=> trans-Tetradec-2-enoyl-[acp] + H2O (R04568, EC 4.2.1.59). Catalysed by 3-hydroxyacyl-[acyl-carrier-protein] dehydratase: fabZ.
Step 24: trans-Tetradec-2-enoyl-[acp] <=> Tetradecanoyl-[acp]. Tetradecanoyl-[acp] + NAD+ <=> trans-Tetradec-2-enoyl-[acp] + NADH + H+ (R04966, EC 1.3.1.9). Catalysed by enoyl-[acyl-carrier protein] reductase II: fabK.
Step 25: Tetradecanoyl-[acp] + Malonyl-[acyl-carrier protein] => 3-Oxohexadecanoyl-[acp]. Tetradecanoyl-[acp] + Malonyl-[acyl-carrier protein] <=> 3-Oxohexadecanoyl-[acp] + CO2 + Acyl-carrier protein (R04968, EC 2.3.1.179). Catalysed by 3-oxoacyl-[acyl-carrier-protein] synthase II: fabF.
Step 26: 3-Oxohexadecanoyl-[acp] <=> (3R)-3-Hydroxypalmitoyl-[acyl-carrier protein]. (3R)-3-Hydroxypalmitoyl-[acyl-carrier protein] + NADP+ <=> 3-Oxohexadecanoyl-[acp] + NADPH + H+ (R04543, EC 1.1.1.100). Catalysed by 3-oxoacyl-[acyl-carrier protein] reductase: E4Z98_01640, fabG.
Step 27: (3R)-3-Hydroxypalmitoyl-[acyl-carrier protein] <=> trans-Hexadec-2-enoyl-[acp]. (3R)-3-Hydroxypalmitoyl-[acyl-carrier protein] <=> trans-Hexadec-2-enoyl-[acp] + H2O (R04544, EC 4.2.1.59). Catalysed by 3-hydroxyacyl-[acyl-carrier-protein] dehydratase: fabZ.
Step 28: trans-Hexadec-2-enoyl-[acp] <=> Hexadecanoyl-[acp]. Hexadecanoyl-[acp] + NAD+ <=> trans-Hexadec-2-enoyl-[acp] + NADH + H+ (R04969, EC 1.3.1.9). Catalysed by enoyl-[acyl-carrier protein] reductase II: fabK.

Further reactions
  Acetyl-CoA <=> Malonyl-CoA. ATP + Acetyl-CoA + HCO3- <=> ADP + Orthophosphate + Malonyl-CoA (R00742, EC 6.4.1.2). Catalysed by acetyl-CoA carboxylase biotin carboxyl carrier protein: accB (E4Z98_03035).
  Malonyl-CoA => Malonyl-[acyl-carrier protein]. Malonyl-CoA + Acyl-carrier protein <=> CoA + Malonyl-[acyl-carrier protein] (R01626, EC 2.3.1.39). Catalysed by [acyl-carrier-protein] S-malonyltransferase: fabD (E4Z98_03020).
  Acyl-[acyl-carrier protein] + Malonyl-[acyl-carrier protein] => 3-Oxoacyl-[acyl-carrier protein]. Acyl-[acyl-carrier protein] + Malonyl-[acyl-carrier protein] <=> 3-Oxoacyl-[acyl-carrier protein] + CO2 + Acyl-carrier protein (R02768, EC 2.3.1.179). Catalysed by 3-oxoacyl-[acyl-carrier-protein] synthase II: fabF.
  3-Oxoacyl-[acyl-carrier protein] <=> (3R)-3-Hydroxyacyl-[acyl-carrier protein]. (3R)-3-Hydroxyacyl-[acyl-carrier protein] + NADP+ <=> 3-Oxoacyl-[acyl-carrier protein] + NADPH + H+ (R02767, EC 1.1.1.100). Catalysed by 3-oxoacyl-[acyl-carrier protein] reductase: E4Z98_01640, fabG.
  (3R)-3-Hydroxyacyl-[acyl-carrier protein] <=> trans-2,3-Dehydroacyl-[acyl-carrier protein]. (3R)-3-Hydroxyacyl-[acyl-carrier protein] <=> trans-2,3-Dehydroacyl-[acyl-carrier protein] + H2O (R10208, EC 4.2.1.59). Catalysed by 3-hydroxyacyl-[acyl-carrier-protein] dehydratase: fabZ.
  trans-2,3-Dehydroacyl-[acyl-carrier protein] <=> Acyl-[acyl-carrier protein]. Acyl-[acyl-carrier protein] + NAD+ <=> trans-2,3-Dehydroacyl-[acyl-carrier protein] + NADH + H+ (R01403, EC 1.3.1.9). Catalysed by enoyl-[acyl-carrier protein] reductase II: fabK.
  Hexadecanoyl-[acp] + Malonyl-[acyl-carrier protein] => 3-Oxostearoyl-[acp]. Hexadecanoyl-[acp] + Malonyl-[acyl-carrier protein] <=> 3-Oxostearoyl-[acp] + Acyl-carrier protein + CO2 (R07762, EC 2.3.1.179). Catalysed by 3-oxoacyl-[acyl-carrier-protein] synthase II: fabF.
  3-Oxostearoyl-[acp] <=> (3R)-3-Hydroxyoctadecanoyl-[acyl-carrier protein]. 3-Oxostearoyl-[acp] + NADPH + H+ <=> (3R)-3-Hydroxyoctadecanoyl-[acyl-carrier protein] + NADP+ (R07763, EC 1.1.1.100). Catalysed by 3-oxoacyl-[acyl-carrier protein] reductase: E4Z98_01640, fabG.
  (3R)-3-Hydroxyoctadecanoyl-[acyl-carrier protein] <=> (2E)-Octadecenoyl-[acp]. (3R)-3-Hydroxyoctadecanoyl-[acyl-carrier protein] <=> (2E)-Octadecenoyl-[acp] + H2O (R07764, EC 2.3.1.-, 4.2.1.-). Catalysed by 3-hydroxyacyl-[acyl-carrier-protein] dehydratase: fabZ.
  (2E)-Octadecenoyl-[acp] <=> Octadecanoyl-[acyl-carrier protein]. (2E)-Octadecenoyl-[acp] + NADH + H+ <=> Octadecanoyl-[acyl-carrier protein] + NAD+ (R07765, EC 1.3.1.9). Catalysed by enoyl-[acyl-carrier protein] reductase II: fabK.

Modules complete in this genome
  Fatty acid biosynthesis, elongation (M00083)
